# Ascorbate and aldarate metabolism - Elizabethkingia anophelis NUHP1
KEGG pathway eao00053
Organism: Elizabethkingia anophelis NUHP1 (Prokaryotes > Bacteria > Bacteroidota > Elizabethkingia)
Projected from a reference pathway through KEGG orthologs, so not all of it need apply to this organism.
Class: Metabolism > Carbohydrate metabolism

## UDP-GlcA/GalA biosynthesis, UDP-Glc => UDP-GlcA => UDP-GalA (module M00999, complete in this genome)
1) UDP-glucose => UDP-glucuronate. UDP-glucose + H2O + 2 NAD+ <=> UDP-glucuronate + 2 NADH + 2 H+ (R00286, EC 1.1.1.22). Catalysed by UDPglucose 6-dehydrogenase: BD94_3795.
2) UDP-glucuronate <=> UDP-D-galacturonate (R01385, EC 5.1.3.6). Catalysed by UDP-glucuronate 4-epimerase: BD94_0063.

## Further reactions
- 2,5-Dioxopentanoate <=> 2-Oxoglutarate. 2,5-Dioxopentanoate + NADP+ + H2O <=> 2-Oxoglutarate + NADPH + H+ (R00264, EC 1.2.1.26). Catalysed by 2,5-dioxopentanoate dehydrogenase: BD94_2187.

## Modules complete in this genome
- UDP-GlcA/GalA biosynthesis, UDP-Glc => UDP-GlcA => UDP-GalA (M00999)
